Target: H2BC13
Organism: Homo sapiens
Evidence: text mining, prediction, high-throughput screens or automatic expansion of pathway diagrams; not curated as such by hand
Identifier: Q99880
Protein name: Histone H2B type 1-L

Text-mined or predicted regulation:
Transcription factors without a cited paper, each regulates transcription of H2BC13: BCLAF1, EP300, GTF2B, GTF2F1, JUN, KAT2A, NFYA, POU2F2, SMARCA4, SMARCB1, SP1, TAF7, TBP [ENCODE-proximal]; E2F1, E2F2 [RegNetwork, TRED, DoRothEA confidence D]; E2F4 [ENCODE-proximal, PAZAR, DoRothEA confidence D]; ETS1, FOS, HNF4A [PAZAR, DoRothEA confidence D]